Cell cycle organisation > organelle division > plastid division > plastid-nucleoid partitioning factor (YLMG1)
Elaeis guineensis, MapMan bin assignment (PLAZA 5.0)

Identifier: 13.6.1.6
Parent bin: Cell cycle organisation > organelle division > plastid division

Genes assigned to this bin (2):
- p5.00_sc00072_p0057
- p5.00_sc00127_p0048
